CMP-3-deoxy-D-manno-octulosonate biosynthesis in Roseiconus nitratireducens

Class: Nucleotide-sugar biosynthesis. Proteins placed by automatic annotation (unreviewed entries).

Sub-pathway: CMP-3-deoxy-D-manno-octulosonate from 3-deoxy-D-manno-octulosonate and CTP
Step 1 of 1: 3-deoxy-manno-octulosonate cytidylyltransferase (EC 2.7.7.38). Genes: kdsB (FYK55_08600, A0A5M6DA23)
  3-deoxy-alpha-D-manno-oct-2-ulosonate + CTP = CMP-3-deoxy-beta-D-manno-octulosonate + diphosphate [RHEA:23448]
